L-arabinose degradation via L-ribulose in Enterococcus aquimarinus

Class: Carbohydrate degradation. Proteins placed by automatic annotation (unreviewed entries).

Sub-pathway: D-xylulose 5-phosphate from L-arabinose (bacterial route)
Step 1 of 3: L-arabinose isomerase (EC 5.3.1.4). Genes: araA (RU93_GL001958, A0A1L8QTB5)
  beta-L-arabinopyranose = L-ribulose [RHEA:14821]
